# Fructose and mannose metabolism - Haemaphysalis longicornis (longhorned tick)
KEGG pathway hlg00051
Organism: Haemaphysalis longicornis (longhorned tick) (Eukaryotes > Animals > other Arthropods > Chelicerates)
Projected from a reference pathway through KEGG orthologs, so not all of it need apply to this organism.
Only part of this genome's gene assignments is listed here.
Class: Metabolism > Carbohydrate metabolism

## Reactions
- D-Mannose => D-Mannose 6-phosphate. ATP + D-Mannose <=> ADP + D-Mannose 6-phosphate (R01326, EC 2.7.1.1). Catalysed by hexokinase: Hex-a (144156116).
- D-Fructose => D-Fructose 6-phosphate. ATP + D-Fructose <=> ADP + D-Fructose 6-phosphate (R00760, EC 2.7.1.1). Catalysed by hexokinase: Hex-a.
- D-Glyceraldehyde 3-phosphate <=> Glycerone phosphate (R01015, EC 5.3.1.1). Catalysed by triosephosphate isomerase (TIM): Tpi (144144362).
- D-Glyceraldehyde => D-Glyceraldehyde 3-phosphate. ATP + D-Glyceraldehyde <=> ADP + D-Glyceraldehyde 3-phosphate (R01059, EC 2.7.1.28). Catalysed by triose/dihydroxyacetone kinase / FAD-AMP lyase (cyclizing): 144143542.
